AGORA2 Paeniclostridium sordellii R32977: Vitamin B2 metabolism
Organism: Paeniclostridium sordellii R32977
9 reactions and 8 genes.
Reactions are grouped by the subsystem they have in other AGORA2 strains.

reaction | equation | compartment | EC | gene rule | PMID
DB4PS: 3,4-Dihydroxy-2-butanone-4-phosphate synthase | D-ribulose 5-phosphate(2-) => 3,4-dihydroxy-2-butanone 4-phosphate + Formate + proton | cytoplasm | 4.1.99.12 | Paeniclostridium_sordellii_R32977__.RAST.CDS.1243 and Paeniclostridium_sordellii_R32977__.RAST.CDS.1243 | -
RBFSa: riboflavin synthase | 4-(1-D-Ribitylamino)-5-aminouracil + 3,4-dihydroxy-2-butanone 4-phosphate => 6,7-Dimethyl-8-(1-D-ribityl)lumazine + 2 Water + hydrogenphosphate | cytoplasm | 2.5.1.9 | Paeniclostridium_sordellii_R32977__.RAST.CDS.1244 | -
RBFSb: riboflavin synthase | 2 6,7-Dimethyl-8-(1-D-ribityl)lumazine => 4-(1-D-Ribitylamino)-5-aminouracil + Riboflavin | cytoplasm | 2.5.1.9 | Paeniclostridium_sordellii_R32977__.RAST.CDS.1242 | -
RBFK: Riboflavin Kinase | ATP + Riboflavin => ADP + FMN + proton | cytoplasm | 2.7.1.26 | Paeniclostridium_sordellii_R32977__.RAST.CDS.784 and Paeniclostridium_sordellii_R32977__.RAST.CDS.784 | -
FMNAT: FMN Adenylyltransferase | ATP + FMN + proton => Flavin adenine dinucleotide oxidized + Diphosphate | cytoplasm | 2.7.7.2 | Paeniclostridium_sordellii_R32977__.RAST.CDS.784 and Paeniclostridium_sordellii_R32977__.RAST.CDS.784 | -
GTPCII: GTP cyclohydrolase II | GTP + 3 Water => 2,5-Diamino-6-hydroxy-4-(5-phosphoribosylamino)-pyrimidine + Formate + 2 proton + Diphosphate | cytoplasm | 3.5.4.25 | Paeniclostridium_sordellii_R32977__.RAST.CDS.1243 | -
DHPPDA: diaminohydroxyphosphoribosylaminopyrimidine deaminase | 2,5-Diamino-6-hydroxy-4-(5-phosphoribosylamino)-pyrimidine + Water + proton => 5-Amino-6-(5-phosphoribosylamino)uracil + Ammonium | cytoplasm | 3.5.4.26 | Paeniclostridium_sordellii_R32977__.RAST.CDS.1241 and Paeniclostridium_sordellii_R32977__.RAST.CDS.1241 | -
APRAUR: 5-amino-6-(5-phosphoribosylamino)uracil reductase | 5-Amino-6-(5-phosphoribosylamino)uracil + proton + Nicotinamide adenine dinucleotide phosphate - reduced => 5-Amino-6-(5-phosphoribitylamino)uracil + Nicotinamide adenine dinucleotide phosphate | cytoplasm | 1.1.1.193 | Paeniclostridium_sordellii_R32977__.RAST.CDS.1241 | -
GTPDPK: GTP diphosphokinase | ATP + GTP => AMP + Guanosine 3-diphosphate 5-triphosphate + proton | cytoplasm | 2.7.6.5 | Paeniclostridium_sordellii_R32977__.RAST.CDS.3028 or Paeniclostridium_sordellii_R32977__.RAST.CDS.2104 or Paeniclostridium_sordellii_R32977__.RAST.CDS.2890 | -